Chorismate biosynthesis in Nocardia brasiliensis ATCC 700358

Class: Metabolic intermediate biosynthesis. Proteins placed by automatic annotation (unreviewed entries).

Sub-pathway: chorismate from D-erythrose 4-phosphate and phosphoenolpyruvate
Step 1 of 7: 3-deoxy-7-phosphoheptulonate synthase (EC 2.5.1.54). Genes: O3I_007900 (K0EJG7), O3I_003510 (K0EP71), O3I_011520 (K0ETS1), O3I_033225 (K0F4Q1)
  D-erythrose 4-phosphate + phosphoenolpyruvate + H2O = 7-phospho-2-dehydro-3-deoxy-D-arabino-heptonate + phosphate [RHEA:14717]
Step 2 of 7: 3-dehydroquinate synthase (EC 4.2.3.4). Genes: aroB (O3I_028395, K0EV05)
  7-phospho-2-dehydro-3-deoxy-D-arabino-heptonate = 3-dehydroquinate + phosphate [RHEA:21968]
Step 3 of 7: 3-dehydroquinate dehydratase (EC 4.2.1.10). Genes: aroQ (O3I_040900, K0F9Q5)
  3-dehydroquinate = 3-dehydroshikimate + H2O [RHEA:21096]
Step 5 of 7: shikimate kinase (EC 2.7.1.71). Genes: aroK (O3I_028390, K0F1Q2)
  shikimate + ATP = 3-phosphoshikimate + ADP + H(+) [RHEA:13121]
Step 6 of 7: 3-phosphoshikimate 1-carboxyvinyltransferase (EC 2.5.1.19). Genes: aroA (O3I_034985, K0F5N7)
  3-phosphoshikimate + phosphoenolpyruvate = 5-O-(1-carboxyvinyl)-3-phosphoshikimate + phosphate [RHEA:21256]
Step 7 of 7: chorismate synthase (EC 4.2.3.5). Genes: aroC (O3I_028385, K0F832)
  5-O-(1-carboxyvinyl)-3-phosphoshikimate = chorismate + phosphate [RHEA:21020]
